Gut microbiome atlas model msp_0448: Carbon fixation in photosynthetic organisms
Organism: unclassified Lachnospiraceae (metagenomic species pangenome msp_0448)
3 reactions.
The model file names no subsystems; reactions are grouped by the subsystem or pathway that their identifiers have in BiGG, VMH, KEGG or MetaCyc, so a group may be only a fragment of its pathway.

1. D-Fructose 6-phosphate:D-glyceraldehyde-3-phosphate glycolaldehyde (rxn00785), EC 2.2.1.1
   D-fructose-6-phosphate + Glyceraldehyde3-phosphate ⇌ D-Xylulose5-phosphate + D-Erythrose4-phosphate  (cytosol)

2. Sedoheptulose 1,7-bisphosphate D-glyceraldehyde-3-phosphate-lyase (rxn01334), EC 4.1.2.13
   Sedoheptulose 1,7-bisphosphate ⇌ Glycerone-phosphate + D-Erythrose4-phosphate  (cytosol)

3. ATP:sedoheptulose 7-phosphate (rxn01344), EC 2.7.1.14
   ATP + Volemulose → ADP + Sedoheptulose7-phosphate  (cytosol)